Photosynthesis > photorespiration > glycine decarboxylase complex > aminomethyltransferase component T-protein
Citrus clementina, MapMan bin assignment (PLAZA 5.0)

Identifier: 1.3.4.2
Parent bin: Photosynthesis > photorespiration > glycine decarboxylase complex

Genes assigned to this bin (1):
- LOC18050464 (aminomethyltransferase, mitochondrial)
